Xylene degradation - Sphingomonas melonis
KEGG pathway smy00622
Organism: Sphingomonas melonis (Prokaryotes > Bacteria > Alphaproteobacteria > Sphingomonas)
Genes are placed on KEGG's reference pathway by orthology. The organism may not use every step.
Class: Metabolism > Xenobiotics biodegradation and metabolism

Reactions
- 4-Methylbenzyl alcohol => p-Tolualdehyde. 4-Methylbenzyl alcohol + NAD+ <=> p-Tolualdehyde + NADH + H+ (R05282, EC 1.1.1.90). Catalysed by aryl-alcohol dehydrogenase: BJP26_16315.
- 2-Methylbenzyl alcohol => 2-Methylbenzaldehyde. 2-Methylbenzyl alcohol + NAD+ <=> 2-Methylbenzaldehyde + NADH + H+ (R05348, EC 1.1.1.90). Catalysed by aryl-alcohol dehydrogenase: BJP26_16315.
- 3-Methylbenzyl alcohol => 3-Methylbenzaldehyde. 3-Methylbenzyl alcohol + NAD+ <=> 3-Methylbenzaldehyde + NADH + H+ (R05347, EC 1.1.1.90). Catalysed by aryl-alcohol dehydrogenase: BJP26_16315.
- 2-Hydroxy-2,4-pentadienoate => 4-Hydroxy-2-oxopentanoate. 2-Hydroxy-2,4-pentadienoate + H2O <=> 4-Hydroxy-2-oxopentanoate (R02601, EC 4.2.1.80). Catalysed by 2-keto-4-pentenoate hydratase: BJP26_13435.
- 2-Hydroxy-5-methyl-cis,cis-muconate <=> 2-Oxo-5-methyl-cis-muconate (R05389, EC 5.3.2.6). Catalysed by 4-oxalocrotonate tautomerase: BJP26_06300.
